A KEGG organism pathway
Organism: Chlamydia felis Fe/C-56 (Prokaryotes > Bacteria > Chlamydiota > Chlamydia)
The steps and any description are KEGG's general ones. This genome's genes are matched to them by orthology.

Genes:
  nth (CF0085): enodnuclease III [K10773; EC 3.2.2.-, 4.2.99.18]
  ung (CF0029): DNA glycosylase [K03648; EC 3.2.2.27]
  mutY (CF0616): adenine/guanine glycosylase [K03575; EC 3.2.2.31]
  mag (CF0767): 3-methyladenine DNA glycosylase [K03652; EC 3.2.2.21]
  mviN (CF0993): virulence factor mviN [K01151; EC 3.1.21.2]
  recJ (CF0827): Mg-dependent 5'-3' ssDNA-specific exonuclease [K07462; EC 3.1.-.-]
  dnlJ (CF0387): DNA ligase [K01972; EC 6.5.1.2]

Name of this pathway: Base excision repair - Chlamydia felis Fe/C-56
KEGG pathway cfe03410
Class: Genetic Information Processing > Replication and repair
